Regulon: 676782526 targets
Species: Sisymbrium irio
Database: PlantRegMap
Method: promoter scan with the factor's binding motif, no further support

Genes with the motif in their promoter (469):
676695272, 676695550, 676695616, 676697340, 676698432, 676698754, 676698852, 676698868, 676699272, 676699422, 676700142, 676700710, 676701468, 676701606, 676701674, 676701708, 676701842, 676702114, 676702232, 676702556, 676702636, 676702668, 676702718, 676702720, 676702990,
676702994, 676703134, 676703410, 676703566, 676703762, 676704032, 676704132, 676704504, 676704912, 676704948, 676705266, 676705380, 676705500, 676705546, 676705648, 676705832, 676705844, 676706374, 676706450, 676706542, 676706612, 676707026, 676707182, 676707434, 676707502,
676707572, 676707726, 676707794, 676708096, 676708622, 676708638, 676709468, 676709598, 676709694, 676709830, 676710358, 676710360, 676710384, 676710386, 676710434, 676710482, 676710744, 676710750, 676711198, 676711472, 676711510, 676711626, 676711646, 676711888, 676711970,
676712222, 676712224, 676712264, 676712756, 676713030, 676713114, 676713658, 676713928, 676714084, 676714178, 676714238, 676714310, 676714714, 676715038, 676715146, 676715196, 676715198, 676715210, 676715224, 676715230, 676715246, 676715266, 676715790, 676715822, 676715838,
676716384, 676716438, 676716718, 676717044, 676717054, 676717282, 676717306, 676717370, 676717374, 676717658, 676717878, 676718132, 676718170, 676718346, 676718348, 676718384, 676718580, 676719310, 676719354, 676719356, 676719526, 676720044, 676720142, 676720290, 676720486,
676721440, 676721500, 676721746, 676721842, 676722676, 676722874, 676722894, 676722938, 676722974, 676723146, 676723474, 676723942, 676723990, 676724102, 676724378, 676724638, 676724716, 676724820, 676724824, 676724852, 676724980, 676725038, 676725096, 676725878, 676725998,
676726018, 676726448, 676726476, 676727038, 676727544, 676727554, 676727608, 676727708, 676727752, 676727972, 676728350, 676728616, 676728948, 676729522, 676730202, 676730412, 676730414, 676730538, 676730780, 676730858, 676730860, 676730978, 676731108, 676731280, 676731396,
676732838, 676732848, 676732988, 676733336, 676733480, 676734050, 676734242, 676734314, 676735244, 676735246, 676735302, 676735364, 676735444, 676735656, 676737058, 676737296, 676739136, 676739232, 676739260, 676740340, 676740698, 676740740, 676740848, 676740862, 676741040,
676741198, 676741290, 676741574, 676741830, 676741832, 676741860, 676741946, 676742340, 676742488, 676742580, 676743126, 676743310, 676743380, 676743474, 676743776, 676744424, 676744456, 676744468, 676744526, 676744552, 676744718, 676744934, 676745832, 676746032, 676746102,
676746506, 676746714, 676746950, 676747126, 676747200, 676747480, 676747506, 676747584, 676747726, 676747778, 676747798, 676748054, 676748744, 676748888, 676748958, 676749884, 676749992, 676750444, 676750448, 676750762, 676751550, 676751672, 676751692, 676751706, 676751864,
676751924, 676752016, 676752178, 676752406, 676752454, 676752512, 676752688, 676752856, 676752984, 676753178, 676753660, 676754314, 676755114, 676755140, 676755576, 676756070, 676756306, 676756344, 676756466, 676756662, 676756668, 676756752, 676756920, 676757062, 676757064,
676757122, 676757176, 676758064, 676758256, 676758532, 676758610, 676758796, 676759184, 676759460, 676759622, 676759796, 676759870, 676759944, 676759956, 676760426, 676760612, 676760688, 676760702, 676760908, 676760968, 676761038, 676761104, 676761244, 676761262, 676761318,
676761716, 676762032, 676762214, 676762424, 676762594, 676763062, 676763370, 676763444, 676763452, 676763518, 676763786, 676763844, 676763922, 676763942, 676764162, 676764234, 676764662, 676764678, 676764940, 676765240, 676765470, 676765612, 676765624, 676765824, 676765852,
676765952, 676766580, 676767106, 676767278, 676767398, 676767588, 676768118, 676768274, 676768530, 676768596, 676768664, 676769174, 676769574, 676769766, 676769954, 676770154, 676770290, 676770298, 676770422, 676770768, 676770770, 676770876, 676771124, 676771258, 676771732,
676771808, 676771816, 676771868, 676772158, 676772272, 676772312, 676772334, 676772758, 676772766, 676772834, 676772914, 676772938, 676773214, 676773522, 676773874, 676773890, 676774214, 676774606, 676774614, 676774802, 676774892, 676774988, 676775152, 676775336, 676775362,
676775400, 676775952, 676776456, 676776466, 676776584, 676777054, 676777058, 676777306, 676777564, 676777718, 676777948, 676778720, 676778908, 676778910, 676779184, 676779694, 676779708, 676779762, 676779770, 676779870, 676779896, 676779944, 676779956, 676780352, 676780528,
676780664, 676781106, 676781506, 676781706, 676781772, 676781784, 676781792, 676782254, 676782264, 676782394, 676782452, 676782734, 676782818, 676782970, 676783088, 676783222, 676783362, 676783472, 676783488, 676783708, 676783726, 676783982, 676784436, 676784936, 676785318,
676785890, 676786012, 676786256, 676786656, 676786708, 676786814, 676786822, 676787046, 676787196, 676787460, 676787592, 676787900, 676788030, 676788048, 676788080, 676788320, 676788634, 676788652, 676788768, 676788994, 676789210, 676789346, 676789442, 676789446, 676790012,
676790152, 676790168, 676790846, 676791068, 676791092, 676791094, 676791134, 676791370, 676791514, 676791822, 676791942, 676791948, 676792138, 676792816, 676793166, 676793564, 676794152, 676794268, 676794684
